# Protein translocation > peroxisome

Organism: Prasinoderma coloniale
Source: MapMan bin assignment (PLAZA 5.0)

Protein translocation > peroxisome > importomer translocation system (9):
PRCOL_00000784, PRCOL_00001676, PRCOL_00003018, PRCOL_00003191, PRCOL_00004365, PRCOL_00004518, PRCOL_00005674, PRCOL_00006764, PRCOL_00006980

Protein translocation > peroxisome > PEX19 insertion system (3):
PRCOL_00005618, PRCOL_00005614, PRCOL_00001207

Identifier: 23.4
Parent bin: Protein translocation
Child terms with annotated genes: Protein translocation > peroxisome > importomer translocation system (9); Protein translocation > peroxisome > PEX19 insertion system (3)
